A KEGG organism pathway
Organism: Ornithinimicrobium ciconiae (Prokaryotes > Bacteria > Actinomycetota > Ornithinimicrobium)
Genes are placed on KEGG's reference pathway by orthology. The organism may not use every step.

Reactions
UDP-alpha-D-galactose <=> UDP-glucose. UDP-glucose <=> UDP-alpha-D-galactose (R00291, EC 5.1.3.2). Catalysed by UDP-glucose 4-epimerase: FNH13_17275, galE (FNH13_02185).
D-Tagatose 6-phosphate <=> D-Tagatose 1,6-bisphosphate. D-Tagatose 6-phosphate + ATP <=> D-Tagatose 1,6-bisphosphate + ADP (R03236, EC 2.7.1.11). Catalysed by ATP-dependent phosphofructokinase / diphosphate-dependent phosphofructokinase: FNH13_00350, FNH13_14180.
alpha-D-Glucose <=> alpha-D-Glucose 6-phosphate. ATP + alpha-D-Glucose <=> ADP + alpha-D-Glucose 6-phosphate (R01786, EC 2.7.1.2). Catalysed by glucokinase: FNH13_08675, FNH13_08670, FNH13_07600.
Sucrose => D-Glucose + D-Fructose. Sucrose + H2O <=> D-Fructose + D-Glucose (R00801, EC 3.2.1.20). Catalysed by alpha-glucosidase: FNH13_14485.
D-Glucose 1-phosphate <=> UDP-glucose. UTP + D-Glucose 1-phosphate <=> Diphosphate + UDP-glucose (R00289, EC 2.7.7.9). Catalysed by UTP--glucose-1-phosphate uridylyltransferase: FNH13_16930.
D-Glucose 1-phosphate <=> alpha-D-Glucose 6-phosphate (R00959, EC 5.4.2.2). Catalysed by phosphoglucomutase: FNH13_15980.

This pathway is Galactose metabolism - Ornithinimicrobium ciconiae.
KEGG pathway orz00052
Class: Metabolism > Carbohydrate metabolism
